Riboflavin metabolism - Periplaneta americana (American cockroach)
KEGG pathway pame00740
Organism: Periplaneta americana (American cockroach) (Eukaryotes > Animals > Insects > other Insecta)
The steps and any description are KEGG's general ones. This genome's genes are matched to them by orthology.
Class: Metabolism > Metabolism of cofactors and vitamins

Reactions:
* Riboflavin => FMN. ATP + Riboflavin <=> ADP + FMN (R00549, EC 2.7.1.26). Catalysed by riboflavin kinase: Rfk (138704869).
* FMN => FAD. ATP + FMN <=> Diphosphate + FAD (R00161, EC 2.7.7.2). Catalysed by FAD synthetase: 138701018, 138713378.
* FMN => Riboflavin. FMN + H2O <=> Riboflavin + Orthophosphate (R00548, EC 3.1.3.2). Catalysed by lysosomal acid phosphatase: 138692894, 138715156.
* Riboflavin => Reduced riboflavin. Reduced riboflavin + NADP+ <=> Riboflavin + NADPH + H+ (R05707, EC 1.5.1.30). Catalysed by biliverdin reductase / flavin reductase: 138704742, 138704751.
* FAD => FADH2. FAD + NADPH + H+ <=> FADH2 + NADP+ (R09520, EC 1.5.1.30). Catalysed by biliverdin reductase / flavin reductase: 138704742, 138704751.
